One subsystem of Gut microbiome atlas model msp_0958, a genome-scale metabolic model of unclassified Flavonifractor (metagenomic species pangenome msp_0958): 3 reactions.
The model file names no subsystems; reactions are grouped by the subsystem or pathway that their identifiers have in BiGG, VMH, KEGG or MetaCyc, so a group may be only a fragment of its pathway.

1. L-Lysine carboxy-lyase, EC 4.1.1.18
   L-Lysine + H+ => CO2 + Cadaverine  (cytosol)

2. 4-Trimethylammoniobutanal:NAD+ 1-oxidoreductase, EC 1.2.1.3, 1.2.1.47
   H2O + NAD + 4-Trimethylammoniobutanal => NADH + 2 H+ + gamma-butyrobetaine  (cytosol)

3. 5,10-Methylenetetrahydrofolate:glycine hydroxymethyltransferase, EC 2.1.2.1, 4.1.2.-
   Glycine + 4-Trimethylammoniobutanal <=> 3-Hydroxy-N6,N6,N6-trimethyl-L-lysine  (cytosol)

Subsystem: Lysine degradation